Organism: Pisum sativum
Source: MapMan bin assignment (PLAZA 5.0)

Genes assigned to this bin (5):
Psat3g067640, Psat6g241400, Psat0ss1196g0160, Psat6g159240, Psat6g088520

MapMan bin: Protein modification > phosphorylation > TKL protein kinase superfamily > RLCK-VIII receptor-like protein kinase families > receptor-like protein kinase (RLCK-VIII)
Identifier: 18.4.1.38.1
Parent bin: Protein modification > phosphorylation > TKL protein kinase superfamily > RLCK-VIII receptor-like protein kinase families
